MapMan bin: Cellular respiration > pyruvate oxidation
Species: Hordeum vulgare
Database: MapMan bin assignment (PLAZA 5.0)
Identifier: 2.2
Parent bin: Cellular respiration
Child terms with annotated genes: Cellular respiration > pyruvate oxidation > mitochondrial pyruvate dehydrogenase complex (10)

Cellular respiration > pyruvate oxidation > mitochondrial pyruvate dehydrogenase complex (10):
Horvu_MOREX_5H01G452000, Horvu_MOREX_7H01G411300, Horvu_MOREX_1H01G154500, Horvu_MOREX_6H01G478100, Horvu_MOREX_7H01G010500, Horvu_MOREX_1H01G090600, Horvu_MOREX_7H01G229500, Horvu_MOREX_7H01G332600, Horvu_MOREX_2H01G180300, Horvu_MOREX_6H01G025500
